RNA processing > organelle machinery > post-transcriptional gene expression regulation > plastidial mRNA processing factor (SOT5)
Solanum lycopersicum, MapMan bin assignment (PLAZA 5.0)

Identifier: 16.11.5.10
Parent bin: RNA processing > organelle machinery > post-transcriptional gene expression regulation

Genes assigned to this bin (1):
- LOC101268344 (pentatricopeptide repeat-containing protein At1g30610, chloroplastic)
